Lipopolysaccharide biosynthesis in Hydrogenobacter thermophilus TK-6

Class: Bacterial outer membrane biogenesis. Proteins placed by automatic annotation (unreviewed entries).

Member: 3-deoxy-8-phosphooctulonate synthase (EC 2.5.1.55). Genes: kdsA (HTH_1426, D3DJ75)
  D-arabinose 5-phosphate + phosphoenolpyruvate + H2O = 3-deoxy-alpha-D-manno-2-octulosonate-8-phosphate + phosphate [RHEA:14053]
Member: 3-deoxy-manno-octulosonate cytidylyltransferase (EC 2.7.7.38). Genes: kdsB (HTH_1844, D3DKD6)
  3-deoxy-alpha-D-manno-oct-2-ulosonate + CTP = CMP-3-deoxy-beta-D-manno-octulosonate + diphosphate [RHEA:23448]
